Taurine and hypotaurine metabolism - Abyssicoccus albus
KEGG pathway sbac00430
Organism: Abyssicoccus albus (Prokaryotes > Bacteria > Bacilli > Abyssicoccus)
Derived from the reference map by orthology, which does not show that the pathway is active here.
Class: Metabolism > Metabolism of other amino acids

Phosphate acetyltransferase-acetate kinase pathway, acetyl-CoA => acetate (module M00579, complete in this genome):
Step 1: Acetyl-CoA <=> Acetyl phosphate. Acetyl-CoA + Orthophosphate <=> CoA + Acetyl phosphate (R00230, EC 2.3.1.8). Catalysed by phosphate acetyltransferase: BVH56_01110.
Step 2: Acetyl phosphate <=> Acetate. ATP + Acetate <=> ADP + Acetyl phosphate (R00315, EC 2.7.2.1). Catalysed by acetate kinase: BVH56_05925.

Further reactions:
L-Glutamate => 2-Oxoglutarate. L-Glutamate + NAD+ + H2O <=> 2-Oxoglutarate + Ammonia + NADH + H+ (R00243, EC 1.4.1.2). Catalysed by glutamate dehydrogenase: BVH56_06575.
L-Alanine <=> Pyruvate. L-Alanine + NAD+ + H2O <=> Pyruvate + Ammonia + NADH + H+ (R00396, EC 1.4.1.1). Catalysed by alanine dehydrogenase: BVH56_05915.

Modules complete in this genome:
Phosphate acetyltransferase-acetate kinase pathway, acetyl-CoA => acetate (M00579)
